Pathway: Galactose metabolism - Caulobacter flavus
KEGG pathway cfh00052
Organism: Caulobacter flavus (Prokaryotes > Bacteria > Alphaproteobacteria > Caulobacter)
The steps and any description are KEGG's general ones. This genome's genes are matched to them by orthology.
Class: Metabolism > Carbohydrate metabolism

Galactose degradation, Leloir pathway, galactose => alpha-D-glucose-1P (module M00632, partly present)
1) D-Galactose <=> alpha-D-Galactose (R10619, EC 5.1.3.3). Catalysed by aldose 1-epimerase: C1707_10810, C1707_16675.
2) alpha-D-Galactose => alpha-D-Galactose 1-phosphate. Reaction R01092. No gene is listed for this step.
3) alpha-D-Galactose 1-phosphate + UDP-glucose <=> UDP-alpha-D-galactose + D-Glucose 1-phosphate. Reaction R00955. No gene is listed for this step.
4) UDP-alpha-D-galactose <=> UDP-glucose. UDP-glucose <=> UDP-alpha-D-galactose (R00291, EC 5.1.3.2). Catalysed by UDP-glucose 4-epimerase: galE (C1707_04740).

Further reactions
- 2-Dehydro-3-deoxy-D-galactonate => 2-Dehydro-3-deoxy-6-phospho-D-galactonate. ATP + 2-Dehydro-3-deoxy-D-galactonate <=> ADP + 2-Dehydro-3-deoxy-6-phospho-D-galactonate (R03387, EC 2.7.1.58). Catalysed by 2-dehydro-3-deoxygalactonokinase: C1707_12305.
- 2-Dehydro-3-deoxy-6-phospho-D-galactonate => D-Glyceraldehyde 3-phosphate. 2-Dehydro-3-deoxy-6-phospho-D-galactonate <=> Pyruvate + D-Glyceraldehyde 3-phosphate (R01064, EC 4.1.2.21). Catalysed by 2-dehydro-3-deoxyphosphogalactonate aldolase: C1707_12300.
- D-Galactose => D-Galactono-1,4-lactone. D-Galactose + NAD+ <=> D-Galactono-1,4-lactone + NADH + H+ (R01094, EC 1.1.1.48). Catalysed by D-galactose 1-dehydrogenase: C1707_10930.
- D-Galactose => D-Galactono-1,4-lactone. D-Galactose + NADP+ <=> D-Galactono-1,4-lactone + NADPH + H+ (R01097, EC 1.1.1.48). Catalysed by D-galactose 1-dehydrogenase: C1707_10930.
- Lactose => alpha-D-Glucose + D-Galactose. Lactose + H2O <=> alpha-D-Glucose + D-Galactose (R01678, EC 3.2.1.23). Catalysed by beta-galactosidase: C1707_06790, C1707_09390, C1707_13540, C1707_15900, C1707_16670.
- alpha-D-Glucose <=> alpha-D-Glucose 6-phosphate. ATP + alpha-D-Glucose <=> ADP + alpha-D-Glucose 6-phosphate (R01786, EC 2.7.1.2). Catalysed by glucokinase: glk (C1707_24780).
- Galactan => D-Galactose. Galactan + H2O <=> D-Galactose + Galactan (R01105, EC 3.2.1.23). Catalysed by beta-galactosidase: C1707_06790, C1707_09390, C1707_13540, C1707_15900, C1707_16670.
- alpha-D-Galactosyl-(1->3)-1D-myo-inositol <=> D-Galactose + myo-Inositol. alpha-D-Galactosyl-(1->3)-1D-myo-inositol + H2O <=> myo-Inositol + D-Galactose (R01194, EC 3.2.1.22). Catalysed by alpha-galactosidase: C1707_15790.
- Raffinose => Sucrose. Raffinose + H2O <=> D-Galactose + Sucrose (R01103, EC 3.2.1.22). Catalysed by alpha-galactosidase: C1707_15790.
- Sucrose => D-Glucose + D-Fructose. Sucrose + H2O <=> D-Fructose + D-Glucose (R00801, EC 3.2.1.20). Catalysed by alpha-glucosidase: C1707_07890, C1707_07900, C1707_12440, C1707_22040.
- Melibiose => D-Galactose + D-Glucose. Melibiose + H2O <=> D-Galactose + D-Glucose (R01101, EC 3.2.1.22). Catalysed by alpha-galactosidase: C1707_15790.
- Stachyose => D-Galactose + Raffinose. Stachyose + H2O <=> Raffinose + D-Galactose (R03634, EC 3.2.1.22). Catalysed by alpha-galactosidase: C1707_15790.
- D-Gal alpha 1->6D-Gal alpha 1->6D-Glucose => Melibiose + D-Galactose. D-Gal alpha 1->6D-Gal alpha 1->6D-Glucose + H2O <=> D-Galactose + Melibiose (R05549, EC 3.2.1.22). Catalysed by alpha-galactosidase: C1707_15790.
- D-Glucose 1-phosphate <=> UDP-glucose. UTP + D-Glucose 1-phosphate <=> Diphosphate + UDP-glucose (R00289, EC 2.7.7.9). Catalysed by UTP--glucose-1-phosphate uridylyltransferase: galU (C1707_06585).
- D-Glucose 1-phosphate <=> alpha-D-Glucose 6-phosphate (R00959, EC 5.4.2.2). Catalysed by phosphoglucomutase: C1707_22150; phosphomannomutase / phosphoglucomutase: C1707_14735.
- 3-beta-D-Galactosyl-sn-glycerol <=> Glycerol + D-Galactose. 3-beta-D-Galactosyl-sn-glycerol + H2O <=> D-Galactose + Glycerol (R01104, EC 3.2.1.22). Catalysed by alpha-galactosidase: C1707_15790.
- Epimelibiose <=> D-Mannose + D-Galactose. Epimelibiose + H2O <=> D-Mannose + D-Galactose (R01329, EC 3.2.1.22). Catalysed by alpha-galactosidase: C1707_15790.
- Melibiitol <=> D-Sorbitol + D-Galactose. Melibiitol + H2O <=> D-Sorbitol + D-Galactose (R02926, EC 3.2.1.22). Catalysed by alpha-galactosidase: C1707_15790.

Compounds on the reference map, across all species
UDP-glucose; D-Glucose; UDP-alpha-D-galactose; D-Fructose 6-phosphate; Sucrose; D-Fructose; D-Glucose 1-phosphate; Glycerone phosphate; Glycerol; D-Glyceraldehyde 3-phosphate; D-Galactose; myo-Inositol; D-Mannose; Lactose; alpha-D-Glucose; alpha-D-Galactose 1-phosphate; Raffinose; D-Glyceraldehyde; alpha-D-Glucose 6-phosphate; D-Sorbitol; D-Tagatose; D-Galactonate; alpha-D-Galactose; D-Tagatose 6-phosphate; D-Galactose 6-phosphate; N-Acetyl-D-galactosamine; 2-Dehydro-3-deoxy-D-galactonate; alpha-D-Galactosyl-(1->3)-1D-myo-inositol; 2-Dehydro-3-deoxy-6-phospho-D-galactonate; Stachyose; Galactitol; D-Galactosamine; D-Galactono-1,5-lactone; D-Galactono-1,4-lactone; UDP-alpha-D-galactofuranose; D-Tagatose 1,6-bisphosphate; Lactose 6'-phosphate; Melibiitol; Epimelibiose; 3-beta-D-Galactosyl-sn-glycerol; Melibiose; D-Gal alpha 1->6D-Gal alpha 1->6D-Glucose; Galactan; Galactitol 1-phosphate; N-Acetyl-D-galactosamine 6-phosphate; D-Galactosamine 6-phosphate

Related pathways
- Glycolysis / Gluconeogenesis; Pentose phosphate pathway; Pentose and glucuronate interconversions; Fructose and mannose metabolism; Amino sugar and nucleotide sugar metabolism
